A KEGG organism pathway
Organism: Francisella marina (Prokaryotes > Bacteria > other Gammaproteobacteria > Francisella)
Projected from a reference pathway through KEGG orthologs, so not all of it need apply to this organism.

Genes:
secA (F0R74_01840): preprotein translocase subunit SecA [K03070; EC 7.4.2.8]
secB (F0R74_06455): protein-export chaperone SecB [K03071]
secB (F0R74_08990): protein-export chaperone SecB [K03071]
secD (F0R74_02085): preprotein translocase subunit SecD [K03072]
secE (F0R74_07250): preprotein translocase subunit SecE [K03073]
secF (F0R74_02090): preprotein translocase subunit SecF [K03074]
secG (F0R74_07505): preprotein translocase subunit SecG [K03075]
secY (F0R74_09695): preprotein translocase subunit SecY [K03076]
F0R74_03350: signal recognition particle protein [K03106; EC 3.6.5.4]
ftsY (F0R74_07330): signal recognition particle-docking protein FtsY [K03110]
yajC (F0R74_02080): preprotein translocase subunit YajC [K03210]
yidC (F0R74_08735): membrane protein insertase YidC [K03217]
tssJ (F0R74_03800): type VI secretion system protein VasD [K11906]
tssH (F0R74_03685): type VI secretion system protein VasG [K11907]
F0R74_03810: serine/threonine-protein phosphatase [K11915; EC 3.1.3.16]
F0R74_07960: hypothetical protein [K12340]

The pathway described above: Bacterial secretion system - Francisella marina
KEGG pathway fmi03070
Class: Environmental Information Processing > Membrane transport

Gram-negative bacteria secrete a wide range of proteins whose functions include biogenesis of organelles, such as pilli and flagella, nutrient acquisition, virulence, and efflux of drugs and other toxins. Six distinct secretion systems have been shown to mediate protein export through the inner and outer membranes of Gram-negative bacteria. These pathways are highly conserved throughout the Gram-negative bacterial species. In Gram-positive bacteria, secreted proteins are commonly translocated across the single membrane by the Sec pathway or the two-arginine (Tat) pathway.
